Chorismate biosynthesis in Psychrobacter sanguinis

Class: Metabolic intermediate biosynthesis. Proteins placed by automatic annotation (unreviewed entries).

Sub-pathway: chorismate from D-erythrose 4-phosphate and phosphoenolpyruvate
Step 1 of 7: 3-deoxy-7-phosphoheptulonate synthase (EC 2.5.1.54). Genes: GB996_03645 (A0A844LYY6)
  D-erythrose 4-phosphate + phosphoenolpyruvate + H2O = 7-phospho-2-dehydro-3-deoxy-D-arabino-heptonate + phosphate [RHEA:14717]
Step 2 of 7: 3-dehydroquinate synthase (EC 4.2.3.4). Genes: aroB (GB996_01300, A0A844LX96)
  7-phospho-2-dehydro-3-deoxy-D-arabino-heptonate = 3-dehydroquinate + phosphate [RHEA:21968]
Step 3 of 7: 3-dehydroquinate dehydratase (EC 4.2.1.10). Genes: aroQ (GB996_04430, A0A844LZA2)
  3-dehydroquinate = 3-dehydroshikimate + H2O [RHEA:21096]
Step 4 of 7: shikimate dehydrogenase (NADP(+)) (EC 1.1.1.25). Genes: aroE (GB996_02685, A0A844LYT2)
  shikimate + NADP(+) = 3-dehydroshikimate + NADPH + H(+) [RHEA:17737]
Step 5 of 7: shikimate kinase (EC 2.7.1.71). Genes: aroK (GB996_01305, A0A844LYE0)
  shikimate + ATP = 3-phosphoshikimate + ADP + H(+) [RHEA:13121]
Step 6 of 7: 3-phosphoshikimate 1-carboxyvinyltransferase (EC 2.5.1.19). Genes: aroA (GB996_10945, A0A844M3W9)
  3-phosphoshikimate + phosphoenolpyruvate = 5-O-(1-carboxyvinyl)-3-phosphoshikimate + phosphate [RHEA:21256]
Step 7 of 7: chorismate synthase (EC 4.2.3.5). Genes: aroC (GB996_03605, A0A844LZ84)
  5-O-(1-carboxyvinyl)-3-phosphoshikimate = chorismate + phosphate [RHEA:21020]
